nicotinamide riboside salvage pathway II

Organism: Saccharomyces cerevisiae S288C
Source: YeastCyc 27.5
This pathway was predicted computationally in this organism.

Identifier: PWY3O-96
Pathway class: NAD Biosynthesis
Linked pathways: 1-(β-D ribofuranosyl)nicotinamide -> NAD salvage pathway IV (from nicotinamide riboside); nicotinamide -> NAD salvage pathway V (PNC V cycle)
Evidence: computational
References: PMID 17482543

Summary:
Nicotinamide adenine dinucleotide (NAD) is an essential cofactor for cellular redox reactions and energy metabolism. NAD also has been shown to be an important substrate in a variety of biological processes, including transcriptional regulation, DNA repair, calcium-dependent signaling pathways, calorie-restriction-mediated life-span extension and age-associated diseases [PMID 12736687, 12648681]. NAD appears to affect these processes by regulating the Sir2p family of NAD-dependent deacetylases (Sirtuins) [PMID 12648681]. 

There are a number of pathways for NAD biosynthesis. In yeast and most other organisms, the two major pathways are de novo synthesis of NAD (the de novo pathway) and regeneration of NAD from its nicotinamide degradation products (the NAD salvage pathway) [PMID 12972620, 12648681]. NAD is synthesized de novo from tryptophan via kynurenine [PMID 12972620]. In this pathway tryptophan is converted to nicotinic acid mononucleotide (NAMN) in 6 enzymatic steps (catalyzed by Bna1-2p, and Bna4-7p) and one non-enzymatic step [PMID 12972620]. At NAMN the de novo pathway converges with the NAD salvage pathway and the last two steps to NAD are shared [PMID 12972620, 12648681]. In the yeast NAD salvage pathway, the vitamin precursors nicotinamide and nicotinic acid are converted to NAMN, the point of convergence with the de novo pathway [PMID 12648681]. The steps from nicotinic acid to NAD were elucidated by Preiss and Handler and are sometimes referred to as the Preiss-Handler pathway [PMID 13416279, 13563526]. Yeast can also import extracellular nicotinic acid into the cell by the permease Tna1p and then convert it into NAD via the Preiss-Handler pathway [PMID 12648681].

There are four additional pathways for synthesizing NAD in yeast: two salvage pathways from the vitamin precursor nicotinamide riboside (NR) and two salvage pathways from nicotinic acid riboside (NaR) [PMID 15137942, 17482543, 17914902]. Three of these salvage pathways converge first with the NAD salvage pathway and then with the de novo pathway, while the fourth, the NR salvage pathway I, is independent of both of these pathways. In the NR salvage pathway I, NR is phosphorylated to nicotinamide mononucleotide by the kinase Nrk1p, and then adenylated to NAD by Nma1p or Nma2p [PMID 15137942]. Bacteria such as Haemophilus influenza that lack the enzymes of the de novo and Preiss-Handler pathway can synthesize NAD from NR and nicotinamide mononucleotide as well [PMID 15137942]. Humans also appear to have this NR salvage pathway [PMID 15137942]. Yeast have a second NR salvage pathway (NR salvage pathway II) that is independent of Nrk1p; in NR salvage pathway II NR is split into a ribosyl product and nicotinamide, which is subsequently converted to NAD via enzymes of the NAD salvage pathway and de novo pathway [PMID 17482543]. The initial steps in the two NaR salvage pathways are similar to those of the NR salvage pathways and are catalyzed by the same enzymes; Nrk1p catalyzes the first step in the NR and NaR salvage pathways I and Urh1p and Pnp1p catalyze the first steps of the NR and NaR salvage pathways II [PMID 17914902].

Steps:
1. 1-(β-D ribofuranosyl)nicotinamide + H2O => D-ribofuranose + nicotinamide + H+ (EC 3.2.2.3; RXN-8441)
   enzyme: nicotinamide ribose nucleosidase, encoded by URH1 (YDR400W); evidence: experimental, PMID 17482543

Genes (1): URH1
